Polypeptide chain elongation in Actinomyces slackii

Class: Protein biosynthesis. Proteins placed by automatic annotation (unreviewed entries).

Other members. Genes: efp (NCTC11923_01972, A0A448KEI0)
